# Protein biosynthesis > ribosome biogenesis > large ribosomal subunit (LSU) > LSU proteome > component RPL21

Organism: Brassica rapa
Source: MapMan bin assignment (PLAZA 5.0)

Genes assigned to this bin (6):
- BraA06t23848Z
- BraA08t35353Z
- BraA08t35358Z
- BraA09t37505Z
- BraA09t41878Z
- BraA09t41886Z

Identifier: 17.1.2.1.21
Parent bin: Protein biosynthesis > ribosome biogenesis > large ribosomal subunit (LSU) > LSU proteome
